# External stimuli response > carbon dioxide > sensing and signalling > signal transducer kinase (HT1)

Organism: Digitaria exilis
Source: MapMan bin assignment (PLAZA 5.0)

Genes assigned to this bin (2):
- Dexi4A01G0018360
- Dexi4B01G0017960

Identifier: 26.2.1.2
Parent bin: External stimuli response > carbon dioxide > sensing and signalling
